A KEGG organism pathway
Organism: Sphingobium phenoxybenzoativorans (Prokaryotes > Bacteria > Alphaproteobacteria > Sphingobium)
Derived from the reference map by orthology, which does not show that the pathway is active here.

Reactions
  5-Oxopentanoate <=> Glutarate. 5-Oxopentanoate + NAD+ + H2O <=> Glutarate + NADH + H+ (R02401, EC 1.2.1.20). Catalysed by succinate-semialdehyde dehydrogenase / glutarate-semialdehyde dehydrogenase: KFK14_00755, KFK14_05985, KFK14_11880.
  Crotonoyl-CoA => (S)-3-Hydroxybutanoyl-CoA. (S)-3-Hydroxybutanoyl-CoA <=> Crotonoyl-CoA + H2O (R03026, EC 4.2.1.17). Catalysed by enoyl-CoA hydratase: KFK14_05635, KFK14_08350, KFK14_23795; 3-hydroxyacyl-CoA dehydrogenase / enoyl-CoA hydratase / 3-hydroxybutyryl-CoA epimerase: KFK14_16130.
  (S)-3-Hydroxybutanoyl-CoA <=> Acetoacetyl-CoA. (S)-3-Hydroxybutanoyl-CoA + NAD+ <=> Acetoacetyl-CoA + NADH + H+ (R01975, EC 1.1.1.35). Catalysed by 3-hydroxyacyl-CoA dehydrogenase / enoyl-CoA hydratase / 3-hydroxybutyryl-CoA epimerase: KFK14_16130.
  Acetoacetyl-CoA => Acetyl-CoA. 2 Acetyl-CoA <=> CoA + Acetoacetyl-CoA (R00238, EC 2.3.1.9). Catalysed by acetyl-CoA C-acetyltransferase: KFK14_03540, KFK14_04740, KFK14_04795, KFK14_05405, KFK14_07610, KFK14_11000, KFK14_12290, KFK14_16125, bktB (KFK14_17995), bktB (KFK14_20860), KFK14_21520, KFK14_22190, KFK14_23105, KFK14_23120.
  [Dihydrolipoyllysine-residue succinyltransferase] S-glutaryldihydrolipoyllysine => Glutaryl-CoA. Glutaryl-CoA + Enzyme N6-(dihydrolipoyl)lysine <=> CoA + [Dihydrolipoyllysine-residue succinyltransferase] S-glutaryldihydrolipoyllysine (R02571, EC 2.3.1.61). Catalysed by 2-oxoglutarate dehydrogenase E2 component (dihydrolipoamide succinyltransferase): odhB (KFK14_01860).
  Enzyme N6-(dihydrolipoyl)lysine => Enzyme N6-(lipoyl)lysine. Enzyme N6-(dihydrolipoyl)lysine + NAD+ <=> Enzyme N6-(lipoyl)lysine + NADH + H+ (R07618, EC 1.8.1.4). Catalysed by dihydrolipoyl dehydrogenase: lpdA (KFK14_01865), lpdA (KFK14_07190), lpdA (KFK14_12240).
  D-Lysine <=> 6-Amino-2-oxohexanoate. D-Lysine + 2-Oxo acid <=> 6-Amino-2-oxohexanoate + D-Amino acid (R02851, EC 2.6.1.21). Catalysed by D-alanine transaminase: KFK14_00740.
  4-Trimethylammoniobutanal => 4-Trimethylammoniobutanoate. 4-Trimethylammoniobutanal + NAD+ + H2O <=> 4-Trimethylammoniobutanoate + NADH + H+ (R03283, EC 1.2.1.3). Catalysed by aldehyde dehydrogenase (NAD+): KFK14_04675, KFK14_18895.

Compounds on the reference map, across all species
Acetyl-CoA; 2-Oxoglutarate; Glycine; Succinate; L-Lysine; Thiamin diphosphate; Butanoyl-CoA; Acetoacetate; 2-Oxoadipate; Acetoacetyl-CoA; L-Pipecolate; 5-Aminopentanoate; N6-(L-1,3-Dicarboxypropyl)-L-lysine; (S)-2,3,4,5-Tetrahydropyridine-2-carboxylate; Carnitine; Glutarate; Glutaryl-CoA; D-Lysine; Crotonoyl-CoA; L-2-Aminoadipate; 5-Aminopentanamide; (R)-2-Hydroxyglutarate; (3S)-3,6-Diaminohexanoate; (S)-3-Hydroxybutanoyl-CoA; 4-Trimethylammoniobutanal; 4-Trimethylammoniobutanoate; (3S,5S)-3,5-Diaminohexanoate; Procollagen 5-hydroxy-L-lysine; (3S)-3-Hydroxy-N6,N6,N6-trimethyl-L-lysine; Cadaverine; Protein lysine; N6-Acetyl-L-lysine; 5-Acetamidopentanoate; (S)-2-Hydroxyglutarate; 6-Amino-2-oxohexanoate; 5-Oxopentanoate; 5-Phosphooxy-L-lysine; (S)-5-Amino-3-oxohexanoic acid; N6,N6,N6-Trimethyl-L-lysine; D-Lysopine; L-2-Aminoadipate 6-semialdehyde; Delta1-Piperideine-2-carboxylate; 5-(D-Galactosyloxy)-L-lysine-procollagen; (2R,5S)-2,5-Diaminohexanoate; L-3-Aminobutyryl-CoA; Protein N6-methyl-L-lysine; Protein N6,N6-dimethyl-L-lysine; Protein N6,N6,N6-trimethyl-L-lysine; 6-Acetamido-2-oxohexanoate; 2-Amino-5-oxohexanoate; [Dihydrolipoyllysine-residue succinyltransferase] S-glutaryldihydrolipoyllysine; 5-Aminopentanal; Enzyme N6-(lipoyl)lysine; Enzyme N6-(dihydrolipoyl)lysine; L-Hydroxylysine; 4-Carboxy-1-hydroxybutyryl-ThPP

The pathway described above: Lysine degradation - Sphingobium phenoxybenzoativorans
KEGG pathway spph00310
Class: Metabolism > Amino acid metabolism

Related pathways
  Citrate cycle (TCA cycle); Lysine biosynthesis; Biotin metabolism
